MapMan bin: RNA biosynthesis > DNA-dependent RNA polymerase (Pol) complexes > Pol I-V shared regulatory components > subunit 4
Species: Selaginella moellendorffii
Database: MapMan bin assignment (PLAZA 5.0)
Identifier: 15.1.6.2
Parent bin: RNA biosynthesis > DNA-dependent RNA polymerase (Pol) complexes > Pol I-V shared regulatory components

Genes assigned to this bin (1):
- SMO340G0158
